Lipopolysaccharide biosynthesis in Dyella telluris

Class: Bacterial outer membrane biogenesis. Proteins placed by automatic annotation (unreviewed entries).

Member: 3-deoxy-8-phosphooctulonate synthase (EC 2.5.1.55). Genes: kdsA (H8F01_01025, A0A7G8Q4T3)
  D-arabinose 5-phosphate + phosphoenolpyruvate + H2O = 3-deoxy-alpha-D-manno-2-octulosonate-8-phosphate + phosphate [RHEA:14053]
Member: Kdo2-lipid IVA acyltransferase (EC 2.3.1.241). Genes: lpxL (H8F01_07445, A0A7G8Q829)
  an alpha-Kdo-(2->4)-alpha-Kdo-(2->6)-lipid IVA + a fatty acyl-[ACP] = an alpha-Kdo-(2->4)-alpha-Kdo-(2->6)-(acyl)-lipid IVA + holo-[ACP] [RHEA:69396]
